One subsystem of ecMitoYeast_batch (mitoYeast-GEM), a genome-scale metabolic model of Saccharomyces cerevisiae S288C: 1018 reactions and 41 genes (part 6 of 9).

- monolysocardiolipin (2-16:1, 3-18:0, 4-16:1) + phosphatidylcholine (1-16:0, 2-18:1) + 8.2305e-06 holo_prot_Q06510 → cardiolipin (1-18:1, 2-16:1, 3-18:0, 4-16:1) + 1-acylglycerophosphocholine (16:0) in the mitochondrial membrane. MLCL (2-16:1, 3-18:0, 4-16:1):PC (1-16:0, 2-18:1) acyltransferase, mitochondrial membrane (No1), encoded by TAZ1.
- cardiolipin (1-18:1, 2-16:1, 3-18:0, 4-16:1) + 1-acylglycerophosphocholine (16:1) + 8.2305e-06 holo_prot_Q06510 → monolysocardiolipin (2-16:1, 3-18:0, 4-16:1) + phosphatidylcholine (1-16:1, 2-18:1) in the mitochondrial membrane. MLCL (2-16:1, 3-18:0, 4-16:1):PC (1-16:1, 2-18:1) acyltransferase, mitochondrial membrane (reversible) (No1), encoded by TAZ1.
- monolysocardiolipin (2-16:1, 3-18:0, 4-16:1) + phosphatidylcholine (1-16:1, 2-18:1) + 8.2305e-06 holo_prot_Q06510 → cardiolipin (1-18:1, 2-16:1, 3-18:0, 4-16:1) + 1-acylglycerophosphocholine (16:1) in the mitochondrial membrane. MLCL (2-16:1, 3-18:0, 4-16:1):PC (1-16:1, 2-18:1) acyltransferase, mitochondrial membrane (No1), encoded by TAZ1.
- cardiolipin (1-18:1, 2-16:1, 3-18:0, 4-16:1) + 1-acylglycerophosphocholine (18:0) + 8.2305e-06 holo_prot_Q06510 → monolysocardiolipin (2-16:1, 3-18:0, 4-16:1) + phosphatidylcholine (1-18:0, 2-18:1) in the mitochondrial membrane. MLCL (2-16:1, 3-18:0, 4-16:1):PC (1-18:0, 2-18:1) acyltransferase, mitochondrial membrane (reversible) (No1), encoded by TAZ1.
- monolysocardiolipin (2-16:1, 3-18:0, 4-16:1) + phosphatidylcholine (1-18:0, 2-18:1) + 8.2305e-06 holo_prot_Q06510 → cardiolipin (1-18:1, 2-16:1, 3-18:0, 4-16:1) + 1-acylglycerophosphocholine (18:0) in the mitochondrial membrane. MLCL (2-16:1, 3-18:0, 4-16:1):PC (1-18:0, 2-18:1) acyltransferase, mitochondrial membrane (No1), encoded by TAZ1.
- cardiolipin (1-18:1, 2-16:1, 3-18:0, 4-16:1) + 1-acylglycerophosphocholine (18:1) + 8.2305e-06 holo_prot_Q06510 → monolysocardiolipin (2-16:1, 3-18:0, 4-16:1) + phosphatidylcholine (1-18:1, 2-18:1) in the mitochondrial membrane. MLCL (2-16:1, 3-18:0, 4-16:1):PC (1-18:1, 2-18:1) acyltransferase, mitochondrial membrane (reversible) (No1), encoded by TAZ1.
- monolysocardiolipin (2-16:1, 3-16:0, 4-18:1) + phosphatidylcholine (1-18:1, 2-18:1) + 8.2305e-06 holo_prot_Q06510 → cardiolipin (1-18:1, 2-16:1, 3-16:0, 4-18:1) + 1-acylglycerophosphocholine (18:1) in the mitochondrial membrane. MLCL (2-16:1, 3-16:0, 4-18:1):PC (1-18:1, 2-18:1) acyltransferase, mitochondrial membrane (No1), encoded by TAZ1.
- H2O [mitochondrial membrane] + cardiolipin (1-18:1, 2-16:1, 3-16:0, 4-18:1) [mitochondrial membrane] + 1.7253e-06 holo_prot_P53264 [mitochondrion] → H+ [mitochondrial membrane] + palmitate [mitochondrial membrane] + monolysocardiolipin (1-18:1, 2-16:1, 4-18:1) [mitochondrial membrane]. CL (1-18:1, 2-16:1, 3-16:0, 4-18:1) phospholipase (3-position), mitochondrial membrane (No1), encoded by CLD1.
- monolysocardiolipin (1-18:1, 2-16:1, 4-18:1) + phosphatidylcholine (1-16:0, 2-16:1) + 8.2305e-06 holo_prot_Q06510 → cardiolipin (1-18:1, 2-16:1, 3-16:1, 4-18:1) + 1-acylglycerophosphocholine (16:0) in the mitochondrial membrane. MLCL (1-18:1, 2-16:1, 4-18:1):PC (1-16:0, 2-16:1) acyltransferase, mitochondrial membrane (No1), encoded by TAZ1.
- cardiolipin (1-18:1, 2-16:1, 3-16:1, 4-18:1) + 1-acylglycerophosphocholine (16:0) + 8.2305e-06 holo_prot_Q06510 → monolysocardiolipin (2-16:1, 3-16:1, 4-18:1) + phosphatidylcholine (1-16:0, 2-18:1) in the mitochondrial membrane. MLCL (2-16:1, 3-16:1, 4-18:1):PC (1-16:0, 2-18:1) acyltransferase, mitochondrial membrane (reversible) (No1), encoded by TAZ1.
- monolysocardiolipin (2-16:1, 3-16:1, 4-18:1) + phosphatidylcholine (1-16:0, 2-16:1) + 8.2305e-06 holo_prot_Q06510 → cardiolipin (1-16:1, 2-16:1, 3-16:1, 4-18:1) + 1-acylglycerophosphocholine (16:0) in the mitochondrial membrane. MLCL (2-16:1, 3-16:1, 4-18:1):PC (1-16:0, 2-16:1) acyltransferase, mitochondrial membrane (No1), encoded by TAZ1.
- cardiolipin (1-16:1, 2-16:1, 3-16:1, 4-18:1) + 1-acylglycerophosphocholine (16:0) + 8.2305e-06 holo_prot_Q06510 → monolysocardiolipin (2-16:1, 3-16:1, 4-18:1) + phosphatidylcholine (1-16:0, 2-16:1) in the mitochondrial membrane. MLCL (2-16:1, 3-16:1, 4-18:1):PC (1-16:0, 2-16:1) acyltransferase, mitochondrial membrane (reversible) (No1), encoded by TAZ1.
- monolysocardiolipin (2-16:1, 3-16:1, 4-18:1) + phosphatidylcholine (1-16:1, 2-16:1) + 8.2305e-06 holo_prot_Q06510 → cardiolipin (1-16:1, 2-16:1, 3-16:1, 4-18:1) + 1-acylglycerophosphocholine (16:1) in the mitochondrial membrane. MLCL (2-16:1, 3-16:1, 4-18:1):PC (1-16:1, 2-16:1) acyltransferase, mitochondrial membrane (No1), encoded by TAZ1.
- cardiolipin (1-16:1, 2-16:1, 3-16:1, 4-18:1) + 1-acylglycerophosphocholine (16:1) + 8.2305e-06 holo_prot_Q06510 → monolysocardiolipin (2-16:1, 3-16:1, 4-18:1) + phosphatidylcholine (1-16:1, 2-16:1) in the mitochondrial membrane. MLCL (2-16:1, 3-16:1, 4-18:1):PC (1-16:1, 2-16:1) acyltransferase, mitochondrial membrane (reversible) (No1), encoded by TAZ1.
- monolysocardiolipin (2-16:1, 3-16:1, 4-18:1) + phosphatidylcholine (1-18:0, 2-16:1) + 8.2305e-06 holo_prot_Q06510 → cardiolipin (1-16:1, 2-16:1, 3-16:1, 4-18:1) + 1-acylglycerophosphocholine (18:0) in the mitochondrial membrane. MLCL (2-16:1, 3-16:1, 4-18:1):PC (1-18:0, 2-16:1) acyltransferase, mitochondrial membrane (No1), encoded by TAZ1.
- cardiolipin (1-16:1, 2-16:1, 3-16:1, 4-18:1) + 1-acylglycerophosphocholine (18:0) + 8.2305e-06 holo_prot_Q06510 → monolysocardiolipin (2-16:1, 3-16:1, 4-18:1) + phosphatidylcholine (1-18:0, 2-16:1) in the mitochondrial membrane. MLCL (2-16:1, 3-16:1, 4-18:1):PC (1-18:0, 2-16:1) acyltransferase, mitochondrial membrane (reversible) (No1), encoded by TAZ1.
- monolysocardiolipin (2-16:1, 3-16:1, 4-18:1) + phosphatidylcholine (1-18:1, 2-16:1) + 8.2305e-06 holo_prot_Q06510 → cardiolipin (1-16:1, 2-16:1, 3-16:1, 4-18:1) + 1-acylglycerophosphocholine (18:1) in the mitochondrial membrane. MLCL (2-16:1, 3-16:1, 4-18:1):PC (1-18:1, 2-16:1) acyltransferase, mitochondrial membrane (No1), encoded by TAZ1.
- cardiolipin (1-16:1, 2-16:1, 3-16:1, 4-18:1) + 1-acylglycerophosphocholine (18:1) + 8.2305e-06 holo_prot_Q06510 → monolysocardiolipin (2-16:1, 3-16:1, 4-18:1) + phosphatidylcholine (1-18:1, 2-16:1) in the mitochondrial membrane. MLCL (2-16:1, 3-16:1, 4-18:1):PC (1-18:1, 2-16:1) acyltransferase, mitochondrial membrane (reversible) (No1), encoded by TAZ1.
- monolysocardiolipin (2-16:1, 3-16:1, 4-18:1) + phosphatidylcholine (1-16:0, 2-18:1) + 8.2305e-06 holo_prot_Q06510 → cardiolipin (1-18:1, 2-16:1, 3-16:1, 4-18:1) + 1-acylglycerophosphocholine (16:0) in the mitochondrial membrane. MLCL (2-16:1, 3-16:1, 4-18:1):PC (1-16:0, 2-18:1) acyltransferase, mitochondrial membrane (No1), encoded by TAZ1.
- cardiolipin (1-18:1, 2-16:1, 3-16:1, 4-18:1) + 1-acylglycerophosphocholine (16:1) + 8.2305e-06 holo_prot_Q06510 → monolysocardiolipin (2-16:1, 3-16:1, 4-18:1) + phosphatidylcholine (1-16:1, 2-18:1) in the mitochondrial membrane. MLCL (2-16:1, 3-16:1, 4-18:1):PC (1-16:1, 2-18:1) acyltransferase, mitochondrial membrane (reversible) (No1), encoded by TAZ1.
- monolysocardiolipin (2-16:1, 3-16:1, 4-18:1) + phosphatidylcholine (1-16:1, 2-18:1) + 8.2305e-06 holo_prot_Q06510 → cardiolipin (1-18:1, 2-16:1, 3-16:1, 4-18:1) + 1-acylglycerophosphocholine (16:1) in the mitochondrial membrane. MLCL (2-16:1, 3-16:1, 4-18:1):PC (1-16:1, 2-18:1) acyltransferase, mitochondrial membrane (No1), encoded by TAZ1.
- cardiolipin (1-18:1, 2-16:1, 3-16:1, 4-18:1) + 1-acylglycerophosphocholine (18:0) + 8.2305e-06 holo_prot_Q06510 → monolysocardiolipin (2-16:1, 3-16:1, 4-18:1) + phosphatidylcholine (1-18:0, 2-18:1) in the mitochondrial membrane. MLCL (2-16:1, 3-16:1, 4-18:1):PC (1-18:0, 2-18:1) acyltransferase, mitochondrial membrane (reversible) (No1), encoded by TAZ1.
- monolysocardiolipin (2-16:1, 3-16:1, 4-18:1) + phosphatidylcholine (1-18:0, 2-18:1) + 8.2305e-06 holo_prot_Q06510 → cardiolipin (1-18:1, 2-16:1, 3-16:1, 4-18:1) + 1-acylglycerophosphocholine (18:0) in the mitochondrial membrane. MLCL (2-16:1, 3-16:1, 4-18:1):PC (1-18:0, 2-18:1) acyltransferase, mitochondrial membrane (No1), encoded by TAZ1.
- cardiolipin (1-18:1, 2-16:1, 3-16:1, 4-18:1) + 1-acylglycerophosphocholine (18:1) + 8.2305e-06 holo_prot_Q06510 → monolysocardiolipin (2-16:1, 3-16:1, 4-18:1) + phosphatidylcholine (1-18:1, 2-18:1) in the mitochondrial membrane. MLCL (2-16:1, 3-16:1, 4-18:1):PC (1-18:1, 2-18:1) acyltransferase, mitochondrial membrane (reversible) (No1), encoded by TAZ1.
- monolysocardiolipin (2-16:1, 3-16:1, 4-18:1) + phosphatidylcholine (1-18:1, 2-18:1) + 8.2305e-06 holo_prot_Q06510 → cardiolipin (1-18:1, 2-16:1, 3-16:1, 4-18:1) + 1-acylglycerophosphocholine (18:1) in the mitochondrial membrane. MLCL (2-16:1, 3-16:1, 4-18:1):PC (1-18:1, 2-18:1) acyltransferase, mitochondrial membrane (No1), encoded by TAZ1.
- cardiolipin (1-18:1, 2-16:1, 3-16:1, 4-18:1) + 1-acylglycerophosphocholine (16:0) + 8.2305e-06 holo_prot_Q06510 → monolysocardiolipin (1-18:1, 2-16:1, 4-18:1) + phosphatidylcholine (1-16:0, 2-16:1) in the mitochondrial membrane. MLCL (1-18:1, 2-16:1, 4-18:1):PC (1-16:0, 2-16:1) acyltransferase, mitochondrial membrane (reversible) (No1), encoded by TAZ1.
- monolysocardiolipin (1-18:1, 2-16:1, 4-18:1) + phosphatidylcholine (1-16:1, 2-16:1) + 8.2305e-06 holo_prot_Q06510 → cardiolipin (1-18:1, 2-16:1, 3-16:1, 4-18:1) + 1-acylglycerophosphocholine (16:1) in the mitochondrial membrane. MLCL (1-18:1, 2-16:1, 4-18:1):PC (1-16:1, 2-16:1) acyltransferase, mitochondrial membrane (No1), encoded by TAZ1.
- cardiolipin (1-18:1, 2-16:1, 3-16:1, 4-18:1) + 1-acylglycerophosphocholine (16:1) + 8.2305e-06 holo_prot_Q06510 → monolysocardiolipin (1-18:1, 2-16:1, 4-18:1) + phosphatidylcholine (1-16:1, 2-16:1) in the mitochondrial membrane. MLCL (1-18:1, 2-16:1, 4-18:1):PC (1-16:1, 2-16:1) acyltransferase, mitochondrial membrane (reversible) (No1), encoded by TAZ1.
- monolysocardiolipin (1-18:1, 2-16:1, 4-18:1) + phosphatidylcholine (1-18:0, 2-16:1) + 8.2305e-06 holo_prot_Q06510 → cardiolipin (1-18:1, 2-16:1, 3-16:1, 4-18:1) + 1-acylglycerophosphocholine (18:0) in the mitochondrial membrane. MLCL (1-18:1, 2-16:1, 4-18:1):PC (1-18:0, 2-16:1) acyltransferase, mitochondrial membrane (No1), encoded by TAZ1.
- cardiolipin (1-18:1, 2-16:1, 3-16:1, 4-18:1) + 1-acylglycerophosphocholine (18:0) + 8.2305e-06 holo_prot_Q06510 → monolysocardiolipin (1-18:1, 2-16:1, 4-18:1) + phosphatidylcholine (1-18:0, 2-16:1) in the mitochondrial membrane. MLCL (1-18:1, 2-16:1, 4-18:1):PC (1-18:0, 2-16:1) acyltransferase, mitochondrial membrane (reversible) (No1), encoded by TAZ1.
- monolysocardiolipin (1-18:1, 2-16:1, 4-18:1) + phosphatidylcholine (1-18:1, 2-16:1) + 8.2305e-06 holo_prot_Q06510 → cardiolipin (1-18:1, 2-16:1, 3-16:1, 4-18:1) + 1-acylglycerophosphocholine (18:1) in the mitochondrial membrane. MLCL (1-18:1, 2-16:1, 4-18:1):PC (1-18:1, 2-16:1) acyltransferase, mitochondrial membrane (No1), encoded by TAZ1.
- cardiolipin (1-18:1, 2-16:1, 3-16:1, 4-18:1) + 1-acylglycerophosphocholine (18:1) + 8.2305e-06 holo_prot_Q06510 → monolysocardiolipin (1-18:1, 2-16:1, 4-18:1) + phosphatidylcholine (1-18:1, 2-16:1) in the mitochondrial membrane. MLCL (1-18:1, 2-16:1, 4-18:1):PC (1-18:1, 2-16:1) acyltransferase, mitochondrial membrane (reversible) (No1), encoded by TAZ1.
- monolysocardiolipin (1-18:1, 2-16:1, 4-18:1) + phosphatidylcholine (1-16:0, 2-18:1) + 8.2305e-06 holo_prot_Q06510 → 1-acylglycerophosphocholine (16:0) + cardiolipin (1-18:1, 2-16:1, 3-18:1, 4-18:1) in the mitochondrial membrane. MLCL (1-18:1, 2-16:1, 4-18:1):PC (1-16:0, 2-18:1) acyltransferase, mitochondrial membrane (No1), encoded by TAZ1.
- cardiolipin (1-16:1, 2-16:1, 3-16:0, 4-16:1) + 1-acylglycerophosphocholine (16:0) + 8.2305e-06 holo_prot_Q06510 → monolysocardiolipin (2-16:1, 3-16:0, 4-16:1) + phosphatidylcholine (1-16:0, 2-16:1) in the mitochondrial membrane. MLCL (2-16:1, 3-16:0, 4-16:1):PC (1-16:0, 2-16:1) acyltransferase, mitochondrial membrane (reversible) (No1), encoded by TAZ1.
- monolysocardiolipin (2-16:1, 3-16:0, 4-16:1) + phosphatidylcholine (1-16:1, 2-16:1) + 8.2305e-06 holo_prot_Q06510 → cardiolipin (1-16:1, 2-16:1, 3-16:0, 4-16:1) + 1-acylglycerophosphocholine (16:1) in the mitochondrial membrane. MLCL (2-16:1, 3-16:0, 4-16:1):PC (1-16:1, 2-16:1) acyltransferase, mitochondrial membrane (No1), encoded by TAZ1.
- cardiolipin (1-16:1, 2-16:1, 3-16:0, 4-16:1) + 1-acylglycerophosphocholine (16:1) + 8.2305e-06 holo_prot_Q06510 → monolysocardiolipin (2-16:1, 3-16:0, 4-16:1) + phosphatidylcholine (1-16:1, 2-16:1) in the mitochondrial membrane. MLCL (2-16:1, 3-16:0, 4-16:1):PC (1-16:1, 2-16:1) acyltransferase, mitochondrial membrane (reversible) (No1), encoded by TAZ1.
- monolysocardiolipin (2-16:1, 3-16:0, 4-16:1) + phosphatidylcholine (1-18:0, 2-16:1) + 8.2305e-06 holo_prot_Q06510 → cardiolipin (1-16:1, 2-16:1, 3-16:0, 4-16:1) + 1-acylglycerophosphocholine (18:0) in the mitochondrial membrane. MLCL (2-16:1, 3-16:0, 4-16:1):PC (1-18:0, 2-16:1) acyltransferase, mitochondrial membrane (No1), encoded by TAZ1.
- cardiolipin (1-16:1, 2-16:1, 3-16:0, 4-16:1) + 1-acylglycerophosphocholine (18:0) + 8.2305e-06 holo_prot_Q06510 → monolysocardiolipin (2-16:1, 3-16:0, 4-16:1) + phosphatidylcholine (1-18:0, 2-16:1) in the mitochondrial membrane. MLCL (2-16:1, 3-16:0, 4-16:1):PC (1-18:0, 2-16:1) acyltransferase, mitochondrial membrane (reversible) (No1), encoded by TAZ1.
- monolysocardiolipin (2-16:1, 3-16:0, 4-16:1) + phosphatidylcholine (1-18:1, 2-16:1) + 8.2305e-06 holo_prot_Q06510 → cardiolipin (1-16:1, 2-16:1, 3-16:0, 4-16:1) + 1-acylglycerophosphocholine (18:1) in the mitochondrial membrane. MLCL (2-16:1, 3-16:0, 4-16:1):PC (1-18:1, 2-16:1) acyltransferase, mitochondrial membrane (No1), encoded by TAZ1.
- cardiolipin (1-16:1, 2-16:1, 3-16:0, 4-16:1) + 1-acylglycerophosphocholine (18:1) + 8.2305e-06 holo_prot_Q06510 → monolysocardiolipin (2-16:1, 3-16:0, 4-16:1) + phosphatidylcholine (1-18:1, 2-16:1) in the mitochondrial membrane. MLCL (2-16:1, 3-16:0, 4-16:1):PC (1-18:1, 2-16:1) acyltransferase, mitochondrial membrane (reversible) (No1), encoded by TAZ1.
- monolysocardiolipin (2-16:1, 3-16:0, 4-16:1) + phosphatidylcholine (1-16:0, 2-18:1) + 8.2305e-06 holo_prot_Q06510 → cardiolipin (1-18:1, 2-16:1, 3-16:0, 4-16:1) + 1-acylglycerophosphocholine (16:0) in the mitochondrial membrane. MLCL (2-16:1, 3-16:0, 4-16:1):PC (1-16:0, 2-18:1) acyltransferase, mitochondrial membrane (No1), encoded by TAZ1.
- cardiolipin (1-18:1, 2-16:1, 3-16:0, 4-16:1) + 1-acylglycerophosphocholine (16:0) + 8.2305e-06 holo_prot_Q06510 → monolysocardiolipin (2-16:1, 3-16:0, 4-16:1) + phosphatidylcholine (1-16:0, 2-18:1) in the mitochondrial membrane. MLCL (2-16:1, 3-16:0, 4-16:1):PC (1-16:0, 2-18:1) acyltransferase, mitochondrial membrane (reversible) (No1), encoded by TAZ1.
- monolysocardiolipin (2-16:1, 3-16:0, 4-16:1) + phosphatidylcholine (1-16:1, 2-18:1) + 8.2305e-06 holo_prot_Q06510 → cardiolipin (1-18:1, 2-16:1, 3-16:0, 4-16:1) + 1-acylglycerophosphocholine (16:1) in the mitochondrial membrane. MLCL (2-16:1, 3-16:0, 4-16:1):PC (1-16:1, 2-18:1) acyltransferase, mitochondrial membrane (No1), encoded by TAZ1.
- cardiolipin (1-18:1, 2-16:1, 3-16:0, 4-16:1) + 1-acylglycerophosphocholine (16:1) + 8.2305e-06 holo_prot_Q06510 → monolysocardiolipin (2-16:1, 3-16:0, 4-16:1) + phosphatidylcholine (1-16:1, 2-18:1) in the mitochondrial membrane. MLCL (2-16:1, 3-16:0, 4-16:1):PC (1-16:1, 2-18:1) acyltransferase, mitochondrial membrane (reversible) (No1), encoded by TAZ1.
- monolysocardiolipin (2-16:1, 3-16:0, 4-16:1) + phosphatidylcholine (1-18:0, 2-18:1) + 8.2305e-06 holo_prot_Q06510 → cardiolipin (1-18:1, 2-16:1, 3-16:0, 4-16:1) + 1-acylglycerophosphocholine (18:0) in the mitochondrial membrane. MLCL (2-16:1, 3-16:0, 4-16:1):PC (1-18:0, 2-18:1) acyltransferase, mitochondrial membrane (No1), encoded by TAZ1.
- cardiolipin (1-18:1, 2-16:1, 3-16:0, 4-16:1) + 1-acylglycerophosphocholine (18:0) + 8.2305e-06 holo_prot_Q06510 → monolysocardiolipin (2-16:1, 3-16:0, 4-16:1) + phosphatidylcholine (1-18:0, 2-18:1) in the mitochondrial membrane. MLCL (2-16:1, 3-16:0, 4-16:1):PC (1-18:0, 2-18:1) acyltransferase, mitochondrial membrane (reversible) (No1), encoded by TAZ1.
- monolysocardiolipin (2-16:1, 3-16:0, 4-18:1) + phosphatidylcholine (1-18:0, 2-18:1) + 8.2305e-06 holo_prot_Q06510 → cardiolipin (1-18:1, 2-16:1, 3-16:0, 4-18:1) + 1-acylglycerophosphocholine (18:0) in the mitochondrial membrane. MLCL (2-16:1, 3-16:0, 4-18:1):PC (1-18:0, 2-18:1) acyltransferase, mitochondrial membrane (No1), encoded by TAZ1.
- cardiolipin (1-18:1, 2-16:1, 3-16:0, 4-18:1) + 1-acylglycerophosphocholine (16:0) + 8.2305e-06 holo_prot_Q06510 → monolysocardiolipin (2-16:1, 3-16:0, 4-18:1) + phosphatidylcholine (1-16:0, 2-18:1) in the mitochondrial membrane. MLCL (2-16:1, 3-16:0, 4-18:1):PC (1-16:0, 2-18:1) acyltransferase, mitochondrial membrane (reversible) (No1), encoded by TAZ1.
- monolysocardiolipin (2-16:1, 3-16:0, 4-18:1) + phosphatidylcholine (1-16:0, 2-16:1) + 8.2305e-06 holo_prot_Q06510 → cardiolipin (1-16:1, 2-16:1, 3-16:0, 4-18:1) + 1-acylglycerophosphocholine (16:0) in the mitochondrial membrane. MLCL (2-16:1, 3-16:0, 4-18:1):PC (1-16:0, 2-16:1) acyltransferase, mitochondrial membrane (No1), encoded by TAZ1.
- H2O [mitochondrial membrane] + cardiolipin (1-16:1, 2-16:1, 3-16:0, 4-18:1) [mitochondrial membrane] + 1.7253e-06 holo_prot_P53264 [mitochondrion] → H+ [mitochondrial membrane] + palmitate [mitochondrial membrane] + monolysocardiolipin (1-16:1, 2-16:1, 4-18:1) [mitochondrial membrane]. CL (1-16:1, 2-16:1, 3-16:0, 4-18:1) phospholipase (3-position), mitochondrial membrane (No1), encoded by CLD1.
- monolysocardiolipin (1-16:1, 2-16:1, 4-18:1) + phosphatidylcholine (1-16:0, 2-16:1) + 8.2305e-06 holo_prot_Q06510 → cardiolipin (1-16:1, 2-16:1, 3-16:1, 4-18:1) + 1-acylglycerophosphocholine (16:0) in the mitochondrial membrane. MLCL (1-16:1, 2-16:1, 4-18:1):PC (1-16:0, 2-16:1) acyltransferase, mitochondrial membrane (No1), encoded by TAZ1.
- cardiolipin (1-16:1, 2-16:1, 3-16:1, 4-18:1) + 1-acylglycerophosphocholine (16:0) + 8.2305e-06 holo_prot_Q06510 → monolysocardiolipin (1-16:1, 2-16:1, 4-18:1) + phosphatidylcholine (1-16:0, 2-16:1) in the mitochondrial membrane. MLCL (1-16:1, 2-16:1, 4-18:1):PC (1-16:0, 2-16:1) acyltransferase, mitochondrial membrane (reversible) (No1), encoded by TAZ1.
- monolysocardiolipin (1-16:1, 2-16:1, 4-18:1) + phosphatidylcholine (1-16:1, 2-16:1) + 8.2305e-06 holo_prot_Q06510 → cardiolipin (1-16:1, 2-16:1, 3-16:1, 4-18:1) + 1-acylglycerophosphocholine (16:1) in the mitochondrial membrane. MLCL (1-16:1, 2-16:1, 4-18:1):PC (1-16:1, 2-16:1) acyltransferase, mitochondrial membrane (No1), encoded by TAZ1.
- cardiolipin (1-16:1, 2-16:1, 3-16:1, 4-18:1) + 1-acylglycerophosphocholine (16:1) + 8.2305e-06 holo_prot_Q06510 → monolysocardiolipin (1-16:1, 2-16:1, 4-18:1) + phosphatidylcholine (1-16:1, 2-16:1) in the mitochondrial membrane. MLCL (1-16:1, 2-16:1, 4-18:1):PC (1-16:1, 2-16:1) acyltransferase, mitochondrial membrane (reversible) (No1), encoded by TAZ1.
- monolysocardiolipin (1-16:1, 2-16:1, 4-18:1) + phosphatidylcholine (1-18:0, 2-16:1) + 8.2305e-06 holo_prot_Q06510 → cardiolipin (1-16:1, 2-16:1, 3-16:1, 4-18:1) + 1-acylglycerophosphocholine (18:0) in the mitochondrial membrane. MLCL (1-16:1, 2-16:1, 4-18:1):PC (1-18:0, 2-16:1) acyltransferase, mitochondrial membrane (No1), encoded by TAZ1.
- cardiolipin (1-16:1, 2-16:1, 3-16:1, 4-18:1) + 1-acylglycerophosphocholine (18:0) + 8.2305e-06 holo_prot_Q06510 → monolysocardiolipin (1-16:1, 2-16:1, 4-18:1) + phosphatidylcholine (1-18:0, 2-16:1) in the mitochondrial membrane. MLCL (1-16:1, 2-16:1, 4-18:1):PC (1-18:0, 2-16:1) acyltransferase, mitochondrial membrane (reversible) (No1), encoded by TAZ1.
- monolysocardiolipin (1-16:1, 2-16:1, 4-18:1) + phosphatidylcholine (1-18:1, 2-16:1) + 8.2305e-06 holo_prot_Q06510 → cardiolipin (1-16:1, 2-16:1, 3-16:1, 4-18:1) + 1-acylglycerophosphocholine (18:1) in the mitochondrial membrane. MLCL (1-16:1, 2-16:1, 4-18:1):PC (1-18:1, 2-16:1) acyltransferase, mitochondrial membrane (No1), encoded by TAZ1.
- cardiolipin (1-16:1, 2-16:1, 3-16:1, 4-18:1) + 1-acylglycerophosphocholine (18:1) + 8.2305e-06 holo_prot_Q06510 → monolysocardiolipin (1-16:1, 2-16:1, 4-18:1) + phosphatidylcholine (1-18:1, 2-16:1) in the mitochondrial membrane. MLCL (1-16:1, 2-16:1, 4-18:1):PC (1-18:1, 2-16:1) acyltransferase, mitochondrial membrane (reversible) (No1), encoded by TAZ1.
- monolysocardiolipin (1-16:1, 2-16:1, 4-18:1) + phosphatidylcholine (1-16:0, 2-18:1) + 8.2305e-06 holo_prot_Q06510 → 1-acylglycerophosphocholine (16:0) + cardiolipin (1-16:1, 2-16:1, 3-18:1, 4-18:1) in the mitochondrial membrane. MLCL (1-16:1, 2-16:1, 4-18:1):PC (1-16:0, 2-18:1) acyltransferase, mitochondrial membrane (No1), encoded by TAZ1.
- cardiolipin (1-16:1, 2-16:1, 3-16:0, 4-18:1) + 1-acylglycerophosphocholine (16:0) + 8.2305e-06 holo_prot_Q06510 → monolysocardiolipin (2-16:1, 3-16:0, 4-18:1) + phosphatidylcholine (1-16:0, 2-16:1) in the mitochondrial membrane. MLCL (2-16:1, 3-16:0, 4-18:1):PC (1-16:0, 2-16:1) acyltransferase, mitochondrial membrane (reversible) (No1), encoded by TAZ1.
- monolysocardiolipin (2-16:1, 3-16:0, 4-18:1) + phosphatidylcholine (1-16:1, 2-16:1) + 8.2305e-06 holo_prot_Q06510 → cardiolipin (1-16:1, 2-16:1, 3-16:0, 4-18:1) + 1-acylglycerophosphocholine (16:1) in the mitochondrial membrane. MLCL (2-16:1, 3-16:0, 4-18:1):PC (1-16:1, 2-16:1) acyltransferase, mitochondrial membrane (No1), encoded by TAZ1.
- cardiolipin (1-16:1, 2-16:1, 3-16:0, 4-18:1) + 1-acylglycerophosphocholine (16:1) + 8.2305e-06 holo_prot_Q06510 → monolysocardiolipin (2-16:1, 3-16:0, 4-18:1) + phosphatidylcholine (1-16:1, 2-16:1) in the mitochondrial membrane. MLCL (2-16:1, 3-16:0, 4-18:1):PC (1-16:1, 2-16:1) acyltransferase, mitochondrial membrane (reversible) (No1), encoded by TAZ1.
- monolysocardiolipin (2-16:1, 3-16:0, 4-18:1) + phosphatidylcholine (1-18:0, 2-16:1) + 8.2305e-06 holo_prot_Q06510 → cardiolipin (1-16:1, 2-16:1, 3-16:0, 4-18:1) + 1-acylglycerophosphocholine (18:0) in the mitochondrial membrane. MLCL (2-16:1, 3-16:0, 4-18:1):PC (1-18:0, 2-16:1) acyltransferase, mitochondrial membrane (No1), encoded by TAZ1.
- cardiolipin (1-16:1, 2-16:1, 3-16:0, 4-18:1) + 1-acylglycerophosphocholine (18:0) + 8.2305e-06 holo_prot_Q06510 → monolysocardiolipin (2-16:1, 3-16:0, 4-18:1) + phosphatidylcholine (1-18:0, 2-16:1) in the mitochondrial membrane. MLCL (2-16:1, 3-16:0, 4-18:1):PC (1-18:0, 2-16:1) acyltransferase, mitochondrial membrane (reversible) (No1), encoded by TAZ1.
- monolysocardiolipin (2-16:1, 3-16:0, 4-18:1) + phosphatidylcholine (1-18:1, 2-16:1) + 8.2305e-06 holo_prot_Q06510 → cardiolipin (1-16:1, 2-16:1, 3-16:0, 4-18:1) + 1-acylglycerophosphocholine (18:1) in the mitochondrial membrane. MLCL (2-16:1, 3-16:0, 4-18:1):PC (1-18:1, 2-16:1) acyltransferase, mitochondrial membrane (No1), encoded by TAZ1.
- cardiolipin (1-16:1, 2-16:1, 3-16:0, 4-18:1) + 1-acylglycerophosphocholine (18:1) + 8.2305e-06 holo_prot_Q06510 → monolysocardiolipin (2-16:1, 3-16:0, 4-18:1) + phosphatidylcholine (1-18:1, 2-16:1) in the mitochondrial membrane. MLCL (2-16:1, 3-16:0, 4-18:1):PC (1-18:1, 2-16:1) acyltransferase, mitochondrial membrane (reversible) (No1), encoded by TAZ1.
- monolysocardiolipin (2-16:1, 3-16:0, 4-18:1) + phosphatidylcholine (1-16:0, 2-18:1) + 8.2305e-06 holo_prot_Q06510 → cardiolipin (1-18:1, 2-16:1, 3-16:0, 4-18:1) + 1-acylglycerophosphocholine (16:0) in the mitochondrial membrane. MLCL (2-16:1, 3-16:0, 4-18:1):PC (1-16:0, 2-18:1) acyltransferase, mitochondrial membrane (No1), encoded by TAZ1.
- cardiolipin (1-18:1, 2-16:1, 3-16:0, 4-18:1) + 1-acylglycerophosphocholine (16:1) + 8.2305e-06 holo_prot_Q06510 → monolysocardiolipin (2-16:1, 3-16:0, 4-18:1) + phosphatidylcholine (1-16:1, 2-18:1) in the mitochondrial membrane. MLCL (2-16:1, 3-16:0, 4-18:1):PC (1-16:1, 2-18:1) acyltransferase, mitochondrial membrane (reversible) (No1), encoded by TAZ1.
- monolysocardiolipin (2-16:1, 3-16:0, 4-18:1) + phosphatidylcholine (1-16:1, 2-18:1) + 8.2305e-06 holo_prot_Q06510 → cardiolipin (1-18:1, 2-16:1, 3-16:0, 4-18:1) + 1-acylglycerophosphocholine (16:1) in the mitochondrial membrane. MLCL (2-16:1, 3-16:0, 4-18:1):PC (1-16:1, 2-18:1) acyltransferase, mitochondrial membrane (No1), encoded by TAZ1.
- cardiolipin (1-18:1, 2-16:1, 3-16:0, 4-18:1) + 1-acylglycerophosphocholine (18:0) + 8.2305e-06 holo_prot_Q06510 → monolysocardiolipin (2-16:1, 3-16:0, 4-18:1) + phosphatidylcholine (1-18:0, 2-18:1) in the mitochondrial membrane. MLCL (2-16:1, 3-16:0, 4-18:1):PC (1-18:0, 2-18:1) acyltransferase, mitochondrial membrane (reversible) (No1), encoded by TAZ1.
- monolysocardiolipin (2-18:1, 3-16:0, 4-16:1) + phosphatidylcholine (1-18:0, 2-18:1) + 8.2305e-06 holo_prot_Q06510 → 1-acylglycerophosphocholine (18:0) + cardiolipin (1-18:1, 2-18:1, 3-16:0, 4-16:1) in the mitochondrial membrane. MLCL (2-18:1, 3-16:0, 4-16:1):PC (1-18:0, 2-18:1) acyltransferase, mitochondrial membrane (No1), encoded by TAZ1.
- cardiolipin (1-16:1, 2-18:1, 3-16:0, 4-16:1) + 1-acylglycerophosphocholine (18:0) + 8.2305e-06 holo_prot_Q06510 → monolysocardiolipin (2-18:1, 3-16:0, 4-16:1) + phosphatidylcholine (1-18:0, 2-16:1) in the mitochondrial membrane. MLCL (2-18:1, 3-16:0, 4-16:1):PC (1-18:0, 2-16:1) acyltransferase, mitochondrial membrane (reversible) (No1), encoded by TAZ1.
- monolysocardiolipin (2-18:1, 3-16:0, 4-16:1) + phosphatidylcholine (1-16:0, 2-16:1) + 8.2305e-06 holo_prot_Q06510 → cardiolipin (1-16:1, 2-18:1, 3-16:0, 4-16:1) + 1-acylglycerophosphocholine (16:0) in the mitochondrial membrane. MLCL (2-18:1, 3-16:0, 4-16:1):PC (1-16:0, 2-16:1) acyltransferase, mitochondrial membrane (No1), encoded by TAZ1.
- H2O [mitochondrial membrane] + cardiolipin (1-16:1, 2-18:1, 3-16:0, 4-16:1) [mitochondrial membrane] + 1.7253e-06 holo_prot_P53264 [mitochondrion] → H+ [mitochondrial membrane] + palmitate [mitochondrial membrane] + monolysocardiolipin (1-16:1, 2-18:1, 4-16:1) [mitochondrial membrane]. CL (1-16:1, 2-18:1, 3-16:0, 4-16:1) phospholipase (3-position), mitochondrial membrane (No1), encoded by CLD1.
- monolysocardiolipin (1-16:1, 2-18:1, 4-16:1) + phosphatidylcholine (1-16:0, 2-16:1) + 8.2305e-06 holo_prot_Q06510 → cardiolipin (1-16:1, 2-18:1, 3-16:1, 4-16:1) + 1-acylglycerophosphocholine (16:0) in the mitochondrial membrane. MLCL (1-16:1, 2-18:1, 4-16:1):PC (1-16:0, 2-16:1) acyltransferase, mitochondrial membrane (No1), encoded by TAZ1.
- cardiolipin (1-16:1, 2-18:1, 3-16:1, 4-16:1) + 1-acylglycerophosphocholine (16:0) + 8.2305e-06 holo_prot_Q06510 → monolysocardiolipin (2-18:1, 3-16:1, 4-16:1) + phosphatidylcholine (1-16:0, 2-16:1) in the mitochondrial membrane. MLCL (2-18:1, 3-16:1, 4-16:1):PC (1-16:0, 2-16:1) acyltransferase, mitochondrial membrane (reversible) (No1), encoded by TAZ1.
- monolysocardiolipin (2-18:1, 3-16:1, 4-16:1) + phosphatidylcholine (1-16:0, 2-16:1) + 8.2305e-06 holo_prot_Q06510 → cardiolipin (1-16:1, 2-18:1, 3-16:1, 4-16:1) + 1-acylglycerophosphocholine (16:0) in the mitochondrial membrane. MLCL (2-18:1, 3-16:1, 4-16:1):PC (1-16:0, 2-16:1) acyltransferase, mitochondrial membrane (No1), encoded by TAZ1.
- cardiolipin (1-16:1, 2-18:1, 3-16:1, 4-16:1) + 1-acylglycerophosphocholine (16:1) + 8.2305e-06 holo_prot_Q06510 → monolysocardiolipin (2-18:1, 3-16:1, 4-16:1) + phosphatidylcholine (1-16:1, 2-16:1) in the mitochondrial membrane. MLCL (2-18:1, 3-16:1, 4-16:1):PC (1-16:1, 2-16:1) acyltransferase, mitochondrial membrane (reversible) (No1), encoded by TAZ1.
- monolysocardiolipin (2-18:1, 3-16:1, 4-16:1) + phosphatidylcholine (1-16:1, 2-16:1) + 8.2305e-06 holo_prot_Q06510 → cardiolipin (1-16:1, 2-18:1, 3-16:1, 4-16:1) + 1-acylglycerophosphocholine (16:1) in the mitochondrial membrane. MLCL (2-18:1, 3-16:1, 4-16:1):PC (1-16:1, 2-16:1) acyltransferase, mitochondrial membrane (No1), encoded by TAZ1.
- cardiolipin (1-16:1, 2-18:1, 3-16:1, 4-16:1) + 1-acylglycerophosphocholine (18:0) + 8.2305e-06 holo_prot_Q06510 → monolysocardiolipin (2-18:1, 3-16:1, 4-16:1) + phosphatidylcholine (1-18:0, 2-16:1) in the mitochondrial membrane. MLCL (2-18:1, 3-16:1, 4-16:1):PC (1-18:0, 2-16:1) acyltransferase, mitochondrial membrane (reversible) (No1), encoded by TAZ1.
- monolysocardiolipin (2-18:1, 3-16:1, 4-16:1) + phosphatidylcholine (1-18:0, 2-16:1) + 8.2305e-06 holo_prot_Q06510 → cardiolipin (1-16:1, 2-18:1, 3-16:1, 4-16:1) + 1-acylglycerophosphocholine (18:0) in the mitochondrial membrane. MLCL (2-18:1, 3-16:1, 4-16:1):PC (1-18:0, 2-16:1) acyltransferase, mitochondrial membrane (No1), encoded by TAZ1.
- cardiolipin (1-16:1, 2-18:1, 3-16:1, 4-16:1) + 1-acylglycerophosphocholine (18:1) + 8.2305e-06 holo_prot_Q06510 → monolysocardiolipin (2-18:1, 3-16:1, 4-16:1) + phosphatidylcholine (1-18:1, 2-16:1) in the mitochondrial membrane. MLCL (2-18:1, 3-16:1, 4-16:1):PC (1-18:1, 2-16:1) acyltransferase, mitochondrial membrane (reversible) (No1), encoded by TAZ1.
- monolysocardiolipin (2-18:1, 3-16:1, 4-16:1) + phosphatidylcholine (1-18:1, 2-16:1) + 8.2305e-06 holo_prot_Q06510 → cardiolipin (1-16:1, 2-18:1, 3-16:1, 4-16:1) + 1-acylglycerophosphocholine (18:1) in the mitochondrial membrane. MLCL (2-18:1, 3-16:1, 4-16:1):PC (1-18:1, 2-16:1) acyltransferase, mitochondrial membrane (No1), encoded by TAZ1.
- cardiolipin (1-16:1, 2-18:1, 3-16:1, 4-16:1) + 1-acylglycerophosphocholine (16:0) + 8.2305e-06 holo_prot_Q06510 → monolysocardiolipin (1-16:1, 2-18:1, 4-16:1) + phosphatidylcholine (1-16:0, 2-16:1) in the mitochondrial membrane. MLCL (1-16:1, 2-18:1, 4-16:1):PC (1-16:0, 2-16:1) acyltransferase, mitochondrial membrane (reversible) (No1), encoded by TAZ1.
- monolysocardiolipin (1-16:1, 2-18:1, 4-16:1) + phosphatidylcholine (1-16:1, 2-16:1) + 8.2305e-06 holo_prot_Q06510 → cardiolipin (1-16:1, 2-18:1, 3-16:1, 4-16:1) + 1-acylglycerophosphocholine (16:1) in the mitochondrial membrane. MLCL (1-16:1, 2-18:1, 4-16:1):PC (1-16:1, 2-16:1) acyltransferase, mitochondrial membrane (No1), encoded by TAZ1.
- cardiolipin (1-16:1, 2-18:1, 3-16:1, 4-16:1) + 1-acylglycerophosphocholine (16:1) + 8.2305e-06 holo_prot_Q06510 → monolysocardiolipin (1-16:1, 2-18:1, 4-16:1) + phosphatidylcholine (1-16:1, 2-16:1) in the mitochondrial membrane. MLCL (1-16:1, 2-18:1, 4-16:1):PC (1-16:1, 2-16:1) acyltransferase, mitochondrial membrane (reversible) (No1), encoded by TAZ1.
- monolysocardiolipin (1-16:1, 2-18:1, 4-16:1) + phosphatidylcholine (1-18:0, 2-16:1) + 8.2305e-06 holo_prot_Q06510 → cardiolipin (1-16:1, 2-18:1, 3-16:1, 4-16:1) + 1-acylglycerophosphocholine (18:0) in the mitochondrial membrane. MLCL (1-16:1, 2-18:1, 4-16:1):PC (1-18:0, 2-16:1) acyltransferase, mitochondrial membrane (No1), encoded by TAZ1.
- cardiolipin (1-16:1, 2-18:1, 3-16:1, 4-16:1) + 1-acylglycerophosphocholine (18:0) + 8.2305e-06 holo_prot_Q06510 → monolysocardiolipin (1-16:1, 2-18:1, 4-16:1) + phosphatidylcholine (1-18:0, 2-16:1) in the mitochondrial membrane. MLCL (1-16:1, 2-18:1, 4-16:1):PC (1-18:0, 2-16:1) acyltransferase, mitochondrial membrane (reversible) (No1), encoded by TAZ1.
- monolysocardiolipin (1-16:1, 2-18:1, 4-16:1) + phosphatidylcholine (1-18:1, 2-16:1) + 8.2305e-06 holo_prot_Q06510 → cardiolipin (1-16:1, 2-18:1, 3-16:1, 4-16:1) + 1-acylglycerophosphocholine (18:1) in the mitochondrial membrane. MLCL (1-16:1, 2-18:1, 4-16:1):PC (1-18:1, 2-16:1) acyltransferase, mitochondrial membrane (No1), encoded by TAZ1.
- cardiolipin (1-16:1, 2-18:1, 3-16:1, 4-16:1) + 1-acylglycerophosphocholine (18:1) + 8.2305e-06 holo_prot_Q06510 → monolysocardiolipin (1-16:1, 2-18:1, 4-16:1) + phosphatidylcholine (1-18:1, 2-16:1) in the mitochondrial membrane. MLCL (1-16:1, 2-18:1, 4-16:1):PC (1-18:1, 2-16:1) acyltransferase, mitochondrial membrane (reversible) (No1), encoded by TAZ1.
- monolysocardiolipin (1-16:1, 2-18:1, 4-16:1) + phosphatidylcholine (1-16:0, 2-18:1) + 8.2305e-06 holo_prot_Q06510 → cardiolipin (1-16:1, 2-18:1, 3-18:1, 4-16:1) + 1-acylglycerophosphocholine (16:0) in the mitochondrial membrane. MLCL (1-16:1, 2-18:1, 4-16:1):PC (1-16:0, 2-18:1) acyltransferase, mitochondrial membrane (No1), encoded by TAZ1.
- cardiolipin (1-16:1, 2-18:1, 3-18:1, 4-16:1) + 1-acylglycerophosphocholine (16:0) + 8.2305e-06 holo_prot_Q06510 → monolysocardiolipin (2-18:1, 3-18:1, 4-16:1) + phosphatidylcholine (1-16:0, 2-16:1) in the mitochondrial membrane. MLCL (2-18:1, 3-18:1, 4-16:1):PC (1-16:0, 2-16:1) acyltransferase, mitochondrial membrane (reversible) (No1), encoded by TAZ1.
- monolysocardiolipin (2-18:1, 3-18:1, 4-16:1) + phosphatidylcholine (1-16:0, 2-16:1) + 8.2305e-06 holo_prot_Q06510 → cardiolipin (1-16:1, 2-18:1, 3-18:1, 4-16:1) + 1-acylglycerophosphocholine (16:0) in the mitochondrial membrane. MLCL (2-18:1, 3-18:1, 4-16:1):PC (1-16:0, 2-16:1) acyltransferase, mitochondrial membrane (No1), encoded by TAZ1.
- cardiolipin (1-16:1, 2-18:1, 3-18:1, 4-16:1) + 1-acylglycerophosphocholine (16:1) + 8.2305e-06 holo_prot_Q06510 → monolysocardiolipin (2-18:1, 3-18:1, 4-16:1) + phosphatidylcholine (1-16:1, 2-16:1) in the mitochondrial membrane. MLCL (2-18:1, 3-18:1, 4-16:1):PC (1-16:1, 2-16:1) acyltransferase, mitochondrial membrane (reversible) (No1), encoded by TAZ1.
- monolysocardiolipin (2-18:1, 3-18:1, 4-16:1) + phosphatidylcholine (1-16:1, 2-16:1) + 8.2305e-06 holo_prot_Q06510 → cardiolipin (1-16:1, 2-18:1, 3-18:1, 4-16:1) + 1-acylglycerophosphocholine (16:1) in the mitochondrial membrane. MLCL (2-18:1, 3-18:1, 4-16:1):PC (1-16:1, 2-16:1) acyltransferase, mitochondrial membrane (No1), encoded by TAZ1.
- cardiolipin (1-16:1, 2-18:1, 3-18:1, 4-16:1) + 1-acylglycerophosphocholine (18:0) + 8.2305e-06 holo_prot_Q06510 → monolysocardiolipin (2-18:1, 3-18:1, 4-16:1) + phosphatidylcholine (1-18:0, 2-16:1) in the mitochondrial membrane. MLCL (2-18:1, 3-18:1, 4-16:1):PC (1-18:0, 2-16:1) acyltransferase, mitochondrial membrane (reversible) (No1), encoded by TAZ1.
- monolysocardiolipin (2-18:1, 3-18:1, 4-16:1) + phosphatidylcholine (1-18:0, 2-16:1) + 8.2305e-06 holo_prot_Q06510 → cardiolipin (1-16:1, 2-18:1, 3-18:1, 4-16:1) + 1-acylglycerophosphocholine (18:0) in the mitochondrial membrane. MLCL (2-18:1, 3-18:1, 4-16:1):PC (1-18:0, 2-16:1) acyltransferase, mitochondrial membrane (No1), encoded by TAZ1.
- cardiolipin (1-16:1, 2-18:1, 3-18:1, 4-16:1) + 1-acylglycerophosphocholine (18:1) + 8.2305e-06 holo_prot_Q06510 → monolysocardiolipin (2-18:1, 3-18:1, 4-16:1) + phosphatidylcholine (1-18:1, 2-16:1) in the mitochondrial membrane. MLCL (2-18:1, 3-18:1, 4-16:1):PC (1-18:1, 2-16:1) acyltransferase, mitochondrial membrane (reversible) (No1), encoded by TAZ1.
- monolysocardiolipin (2-18:1, 3-18:1, 4-16:1) + phosphatidylcholine (1-18:1, 2-16:1) + 8.2305e-06 holo_prot_Q06510 → cardiolipin (1-16:1, 2-18:1, 3-18:1, 4-16:1) + 1-acylglycerophosphocholine (18:1) in the mitochondrial membrane. MLCL (2-18:1, 3-18:1, 4-16:1):PC (1-18:1, 2-16:1) acyltransferase, mitochondrial membrane (No1), encoded by TAZ1.
- cardiolipin (1-16:1, 2-18:1, 3-18:1, 4-16:1) + 1-acylglycerophosphocholine (16:0) + 8.2305e-06 holo_prot_Q06510 → monolysocardiolipin (1-16:1, 2-18:1, 4-16:1) + phosphatidylcholine (1-16:0, 2-18:1) in the mitochondrial membrane. MLCL (1-16:1, 2-18:1, 4-16:1):PC (1-16:0, 2-18:1) acyltransferase, mitochondrial membrane (reversible) (No1), encoded by TAZ1.

Subsystem: Glycerophospholipid metabolism